Amino acids and related molecules in Beijerinckia indica subsp indica ATCC 9039
Subsystem of EMBL GEMs Beijerinckia indica subsp indica ATCC 9039, a genome-scale metabolic model of Beijerinckia indica subsp indica ATCC 9039. It holds 8 reactions and 7 genes.
The model file names no subsystems; reactions are grouped by the subsystem or pathway that their identifiers have in BiGG, VMH, KEGG or MetaCyc, so a group may be only a fragment of its pathway.

- (R)-2,3-Dihydroxy-3-methylpentanoate => H2O + R 2 Oxo 3 methylpentanoate in the cytosol. Dihydroxy acid dehydratase  2 3 dihydroxy 3 methylpentanoate, encoded by WP_012385990.1.
- H2O + L-Isoleucine + NAD+ <=> H+ + NADH + Ammonium + R 2 Oxo 3 methylpentanoate in the cytosol. Isoleucine dehydrogenase (EC 1.4.1.20, 1.4.1.9), no gene assigned.
- D-erythro-1-(Imidazol-4-yl)glycerol 3-phosphate + H+ => H2O + 3-(Imidazol-4-yl)-2-oxopropyl phosphate in the cytosol. Imidazoleglycerol phosphate dehydratase (EC 4.2.1.19), encoded by WP_012383263.1.
- L-Glutamate + 3-(Imidazol-4-yl)-2-oxopropyl phosphate => 2-Oxoglutarate + H+ + L-Histidinol phosphate in the cytosol. Histidinol phosphate transaminase (EC 2.6.1.9), encoded by WP_012383261.1 or WP_012383319.1.
- 2-Oxoglutarate + L Ornithine => L-Glutamate + L-Glutamate 5-semialdehyde in the cytosol. Ornithine transaminase (EC 2.6.1.13), encoded by WP_012385734.1.
- CoA + NAD+ + S Methylmalonate semialdehyde => CO2 + NADH + Propanoyl-CoA in the cytosol. Methylmalonate semialdehyde dehydrogenase  acylating, no gene assigned.
- Carbamoyl phosphate + L Ornithine <=> L-Citrulline + H+ + Phosphate in the cytosol. Ornithine carbamoyltransferase (EC 2.1.3.3), encoded by WP_012383167.1.
- H+ + H2O + 1-(5-Phosphoribosyl)-AMP => 1-(5-Phosphoribosyl)-5-[(5-phosphoribosylamino)methylideneamino]imidazole-4-carboxamide in the cytosol. Phosphoribosyl AMP cyclohydrolase (EC 3.5.4.19), encoded by WP_012384568.1.

Genes: WP_012385990.1, WP_012383261.1, WP_012383319.1, WP_012383263.1, WP_012383167.1, WP_012385734.1, WP_012384568.1